Organism: Sinobacterium caligoides. Proteins placed by automatic annotation (unreviewed entries).

Sub-pathway: protein N(6)-(lipoyl)lysine from octanoyl-[acyl-carrier-protein]
Step 1 of 2: lipoyl(octanoyl) transferase (EC 2.3.1.181). Genes: lipB (EDC56_1805, A0A3N2DNI1)
  octanoyl-[ACP] + L-lysyl-[protein] = N(6)-octanoyl-L-lysyl-[protein] + holo-[ACP] + H(+) [RHEA:17665]
Step 2 of 2: lipoyl synthase (EC 2.8.1.8). Genes: lipA (EDC56_2590, A0A3N2DJJ6)
  [[Fe-S] cluster scaffold protein carrying a second [4Fe-4S](2+) cluster] + N(6)-octanoyl-L-lysyl-[protein] + 2 oxidized [2Fe-2S]-[ferredoxin] + 2 S-adenosyl-L-methionine + 4 H(+) = [[Fe-S] cluster scaffold protein] + N(6)-[(R)-dihydrolipoyl]-L-lysyl-[protein] + 4 Fe(3+) + 2 hydrogen sulfide + 2 5'-deoxyadenosine + 2 L-methionine + 2 reduced [2Fe-2S]-[ferredoxin] [RHEA:16585]

Pathway: protein lipoylation via endogenous pathway (protein modification) in Sinobacterium caligoides.
